Organism: Petunia axillaris
Source: MapMan bin assignment (PLAZA 5.0)

Genes assigned to this bin (4):
Peaxi162Scf00799g00005, Peaxi162Scf00205g01128, Peaxi162Scf00016g00148, Peaxi162Scf00083g01223

MapMan bin: Carbohydrate metabolism > plastidial glycolysis > fructose-1,6-bisphosphate aldolase
Identifier: 3.12.2
Parent bin: Carbohydrate metabolism > plastidial glycolysis
